A KEGG organism pathway
Organism: Neotabrizicola shimadae (Prokaryotes > Bacteria > Alphaproteobacteria > Neotabrizicola)
Projected from a reference pathway through KEGG orthologs, so not all of it need apply to this organism.

Reactions
- 1-Hydroxymethylnaphthalene => 1-Naphthaldehyde. 1-Hydroxymethylnaphthalene + NAD+ <=> 1-Naphthaldehyde + NADH + H+ (R06917, EC 1.1.1.1). Catalysed by S-(hydroxymethyl)glutathione dehydrogenase / alcohol dehydrogenase: JO391_15525.
- (2-Naphthyl)methanol => 2-Naphthaldehyde. (2-Naphthyl)methanol + NAD+ <=> 2-Naphthaldehyde + NADH + H+ (R06927, EC 1.1.1.1). Catalysed by S-(hydroxymethyl)glutathione dehydrogenase / alcohol dehydrogenase: JO391_15525.

The pathway described above: Naphthalene degradation - Neotabrizicola shimadae
KEGG pathway nsm00626
Class: Metabolism > Xenobiotics biodegradation and metabolism
